A KEGG organism pathway
Organism: Lysinibacillus sphaericus (Prokaryotes > Bacteria > Bacilli > Lysinibacillus)
Derived from the reference map by orthology, which does not show that the pathway is active here.

## Genes
- Bsph_2077: Probable endonuclease III [K10773; EC 3.2.2.-, 4.2.99.18]
- Bsph_0938: Uracil-DNA glycosylase [K03648; EC 3.2.2.27]
- Bsph_0312: A/G-specific adenine DNA glycosylase [K03575; EC 3.2.2.31]
- Bsph_4110: Formamidopyrimidine-DNA glycosylase [K10563; EC 3.2.2.23, 4.2.99.18]
- Bsph_2933: DNA-3-methyladenine glycosylase [K01247; EC 3.2.2.21]
- Bsph_2480: DNA-3-methyladenine glycosylase 1 [K01246; EC 3.2.2.20]
- Bsph_4336: Exodeoxyribonuclease [K01142; EC 3.1.11.2]
- Bsph_3676: Probable endonuclease 4 [K01151; EC 3.1.21.2]
- Bsph_4111: DNA polymerase I [K02335; EC 2.7.7.7]
- Bsph_3914: Single-stranded-DNA-specific exonuclease recJ [K07462; EC 3.1.-.-]
- Bsph_0226: DNA ligase [K01972; EC 6.5.1.2]

Name of this pathway: Base excision repair - Lysinibacillus sphaericus
KEGG pathway lsp03410
Class: Genetic Information Processing > Replication and repair

Base excision repair (BER) is the predominant DNA damage repair pathway for the processing of small base lesions, derived from oxidation and alkylation damages. BER is normally defined as DNA repair initiated by lesion-specific DNA glycosylases and completed by either of the two sub-pathways: short-patch BER where only one nucleotide is replaced and long-patch BER where 2-13 nucleotides are replaced. Each sub-pathway of BER relies on the formation of protein complexes that assemble at the site of the DNA lesion and facilitate repair in a coordinated fashion. This process of complex formation appears to provide an increase in specificity and efficiency to the BER pathway, thereby facilitating the maintenance of genome integrity by preventing the accumulation of highly toxic repair intermediates.
